Nucleotide Salvage Pathway in Maricaulis salignorans DSM 16077
Subsystem of EMBL GEMs Maricaulis salignorans DSM 16077, a genome-scale metabolic model of Maricaulis salignorans DSM 16077. It holds 78 reactions and 39 genes.
The model file names no subsystems; reactions are grouped by the subsystem or pathway that their identifiers have in BiGG, VMH, KEGG or MetaCyc, so a group may be only a fragment of its pathway.

- AMP + ATP <-> 2 ADP in the cytosol. Adenylate kinase (EC 2.7.4.3), encoded by WP_091770263.1.
- AMP + GTP <-> ADP + GDP in the cytosol. Adentylate kinase (GTP) (EC 2.7.4.4), encoded by WP_091770263.1.
- ATP -> CAMP + Diphosphate in the cytosol. Adenylate cyclase (EC 4.6.1.1), no gene assigned.
- CAMP + H2O -> AMP + H+ in the cytosol. 3',5'-cyclic-nucleotide phosphodiesterase (EC 3.1.4.53), encoded by WP_091767965.1.
- AMP + H2O -> Adenine + Alpha-D-Ribose 5-phosphate in the cytosol. AMP nucleosidase (EC 3.2.2.4), encoded by WP_091766921.1.
- Adenine + H+ + H2O -> Hypoxanthine + Ammonium in the cytosol. Adenine deaminase (EC 3.5.4.2), encoded by WP_091769674.1.
- Hypoxanthine + 5-Phospho-alpha-D-ribose 1-diphosphate -> IMP + Diphosphate in the cytosol. Hypoxanthine phosphoribosyltransferase (Hypoxanthine) (EC 2.4.2.8), encoded by WP_091766062.1.
- H2O + IMP -> Inosine + Phosphate in the cytosol. 5'-nucleotidase (IMP) (EC 3.1.3.5), encoded by WP_091767696.1.
- H2O + Inosine -> Hypoxanthine + D-Ribose in the cytosol. Inosine hydrolase (EC 3.2.2.8), encoded by WP_091771785.1.
- Deoxyinosine + Phosphate <-> 2-Deoxy-D-ribose 1-phosphate + Hypoxanthine in the cytosol. Purine-nucleoside phosphorylase (Deoxyinosine) (EC 2.4.2.4), no gene assigned.
- Deoxyguanosine + Phosphate <-> 2-Deoxy-D-ribose 1-phosphate + Guanine in the cytosol. Purine-nucleoside phosphorylase (Deoxyguanosine) (EC 2.4.2.4), no gene assigned.
- Guanine + 5-Phospho-alpha-D-ribose 1-diphosphate -> GMP + Diphosphate in the cytosol. Guanine phosphoribosyltransferase (EC 2.4.2.8), encoded by WP_091766062.1.
- ATP + GMP <-> ADP + GDP in the cytosol. Guanylate kinase (GMP:ATP) (EC 2.7.4.8), encoded by WP_091770137.1.
- GMP + H2O -> Guanosine + Phosphate in the cytosol. 5'-nucleotidase (GMP) (EC 3.1.3.5), encoded by WP_091767696.1.
- Adenine + 5-Phospho-alpha-D-ribose 1-diphosphate -> AMP + Diphosphate in the cytosol. Adenine phosphoribosyltransferase (EC 2.4.2.8), encoded by WP_091766861.1.
- ATP + H+ + H2O -> ITP + Ammonium in the cytosol. ATP amine hydrolysis (spontaneous) (EC 3.5.4.18), spontaneous (no gene).
- AMP + ITP <-> ADP + IDP in the cytosol. Adentylate kinase (ITP), encoded by WP_091770263.1.
- H2O + ITP -> H+ + IDP + Phosphate in the cytosol. Nucleoside-triphosphatase (ITP) (EC 3.6.1.5), encoded by WP_091771846.1.
- H2O + ITP -> H+ + IMP + Diphosphate in the cytosol. Nucleoside triphosphate pyrophosphorylase (itp) (EC 3.6.1.8), encoded by WP_091768993.1.
- Cytosine + H+ + H2O -> Ammonium + Uracil in the cytosol. Cytosine deaminase (EC 3.5.4.1), encoded by WP_091769666.1.
- ATP + CMP <-> ADP + CDP in the cytosol. Cytidylate kinase (CMP) (EC 2.7.4.25), encoded by WP_091769972.1.
- ATP + CDP <-> ADP + CTP in the cytosol. Nucleoside-diphosphate kinase (ATP:CDP) (EC 2.7.4.6), encoded by WP_091770319.1.
- CTP + H2O -> CDP + H+ + Phosphate in the cytosol. Nucleoside-triphosphatase (CTP) (EC 3.6.1.5), encoded by WP_091771846.1.
- CDP + Reduced thioredoxin -> DCDP + H2O + Oxidized thioredoxin in the cytosol. Ribonucleoside-diphosphate reductase (CDP) (EC 1.17.4.1), encoded by WP_091768799.1 or WP_091769990.1 or WP_091770219.1 or (WP_091766743.1 and WP_091766923.1).
- ATP + DCMP <-> ADP + DCDP in the cytosol. Cytidylate kinase (dCMP) (EC 2.7.4.25), encoded by WP_091769972.1.
- ATP + DCDP <-> ADP + DCTP in the cytosol. Nucleoside-diphosphate kinase (ATP:dCDP) (EC 2.7.4.6), encoded by WP_091770319.1.
- DCTP + H2O -> DCMP + H+ + Diphosphate in the cytosol. Nucleoside triphosphate pyrophosphorylase (dctp) (EC 3.6.1.65), encoded by WP_091767118.1 or WP_091771474.1.
- DCMP + H2O -> Deoxycytidine + Phosphate in the cytosol. 5'-nucleotidase (dCMP) (EC 3.1.3.89), encoded by WP_091767696.1.
- CTP + H2O -> CMP + H+ + Diphosphate in the cytosol. Nucleoside triphosphate pyrophosphorylase (ctp) (EC 3.6.1.8), encoded by WP_091767118.1 or WP_091771474.1.
- 2 GTP -> 2 Diphosphate + Cyclic diguanosine monophosphate in the cytosol. Diguanylate cyclase, encoded by WP_091767082.1 or WP_091767491.1 or WP_091767868.1 or WP_091768313.1 or WP_091768920.1 or WP_091770844.1 or WP_091770914.1.
- GTP + H+ + H2O -> Ammonium + XTP in the cytosol. GTP amine hydrolysis (spontaneous), spontaneous (no gene).
- H2O + XTP -> H+ + Diphosphate + Xanthosine 5'-phosphate in the cytosol. Nucleoside triphosphate pyrophosphorylase (xtp) (EC 3.6.1.66), encoded by WP_091768993.1.
- H2O + Xanthosine 5'-phosphate -> Phosphate + Xanthosine in the cytosol. 5'-nucleotidase (XMP) (EC 3.1.3.5), encoded by WP_091767696.1.
- H2O + Xanthosine -> D-Ribose + Xanthine in the cytosol. Xanthosine hydrolase (EC 3.2.2.1), encoded by WP_091771785.1.
- 5-Phospho-alpha-D-ribose 1-diphosphate + Xanthine -> Diphosphate + Xanthosine 5'-phosphate in the cytosol. Xanthine phosphoribosyltransferase (EC 2.4.2.8), encoded by WP_091766062.1.
- H2O + 5-Phosphoguanylyl(3->5)guanosine -> 2 GMP + H+ in the cytosol. Linear diguanylate phosphodiesterase, no gene assigned.
- ATP + GDP <-> ADP + GTP in the cytosol. Nucleoside-diphosphate kinase (ATP:GDP) (EC 2.7.4.6), encoded by WP_091770319.1.
- ATP + UDP <-> ADP + UTP in the cytosol. Nucleoside-diphosphate kinase (ATP:UDP) (EC 2.7.4.6), encoded by WP_091770319.1.
- H2O + UTP -> H+ + Diphosphate + UMP in the cytosol. Nucleoside triphosphate pyrophosphorylase (utp) (EC 3.6.1.8), encoded by WP_091767118.1.
- H2O + UMP -> Phosphate + Uridine in the cytosol. 5'-nucleotidase (UMP) (EC 3.1.3.5), encoded by WP_091766611.1 or WP_091767696.1.
- ATP + Uridine -> ADP + H+ + UMP in the cytosol. Uridine kinase  ATPUridine (EC 2.7.1.48), encoded by WP_091770057.1.
- ATP + UMP <-> ADP + UDP in the cytosol. UMP kinase (EC 2.7.4.4), encoded by WP_091769972.1 or WP_091771311.1.
- GTP + Uridine -> GDP + H+ + UMP in the cytosol. Uridine kinase (GTP:Uridine) (EC 2.7.1.48), encoded by WP_091770057.1.
- ATP + H+ + Nicotinate D-ribonucleotide <-> Deamino-NAD+ + Diphosphate in the cytosol. Nicotinate-nucleotide adenylyltransferase (EC 2.7.7.18), encoded by WP_091765837.1.
- DIMP + H2O -> Deoxyinosine + Phosphate in the cytosol. 5'-nucleotidase (dIMP), encoded by WP_091767696.1.
- CMP + H2O -> Cytidine + Phosphate in the cytosol. 5'-nucleotidase (CMP) (EC 3.1.3.91), encoded by WP_091766611.1 or WP_091767696.1.
- ATP + Cytidine -> ADP + CMP + H+ in the cytosol. ATP:cytidine 5'-phosphotransferase (EC 2.7.1.48), encoded by WP_091770057.1.
- Cytidine + GTP -> CMP + GDP + H+ in the cytosol. Cytidine kinase (GTP) (EC 2.7.1.48), encoded by WP_091770057.1.
- AMP + H2O -> Adenosine + Phosphate in the cytosol. 5'-nucleotidase (AMP) (EC 3.1.3.5), encoded by WP_091767696.1.
- Adenosine + H+ + H2O -> Inosine + Ammonium in the cytosol. Adenosine deaminase (EC 3.5.4.4), encoded by WP_091770105.1.
- Adenosine + ATP -> ADP + AMP + H+ in the cytosol. Adenosine kinase (EC 2.7.1.74), encoded by WP_091768924.1 or WP_091770263.1.
- GTP + H2O -> GDP + H+ + Phosphate in the cytosol. Nucleoside-triphosphatase (GTP) (EC 3.6.5.6), encoded by WP_091771846.1.
- GTP + H2O -> GMP + H+ + Diphosphate in the cytosol. Nucleoside triphosphate pyrophosphorylase (gtp) (EC 3.6.1.8), encoded by WP_091766461.1 or WP_091767118.1.
- ATP + H2O -> AMP + H+ + Diphosphate in the cytosol. Nucleoside triphosphate pyrophosphorylase (atp) (EC 3.6.1.8), encoded by WP_091767118.1.
- ADP + Reduced thioredoxin -> DADP + H2O + Oxidized thioredoxin in the cytosol. Ribonucleoside-diphosphate reductase (ADP) (EC 1.17.4.1), encoded by WP_091768799.1 or WP_091769990.1 or WP_091770219.1 or (WP_091766743.1 and WP_091766923.1).
- ATP + DAMP <-> ADP + DADP in the cytosol. Deoxyadenylate kinase (EC 2.7.4.3), encoded by WP_091770263.1.
- ATP + DADP <-> ADP + DATP in the cytosol. Nucleoside-diphosphate kinase (ATP:dADP) (EC 2.7.4.6), encoded by WP_091770319.1.
- DATP + H2O -> DAMP + H+ + Diphosphate in the cytosol. Nucleoside triphosphate pyrophosphorylase (datp) (EC 3.6.1.19), encoded by WP_091767118.1.
- DAMP + H2O -> Deoxyadenosine + Phosphate in the cytosol. 5'-nucleotidase (dAMP) (EC 3.1.3.89), encoded by WP_091767696.1.
- Deoxyadenosine + H+ + H2O -> Deoxyinosine + Ammonium in the cytosol. Deoxyadenosine deaminase (EC 3.5.4.4), encoded by WP_091770105.1.
- GDP + Reduced thioredoxin -> DGDP + H2O + Oxidized thioredoxin in the cytosol. Ribonucleoside-diphosphate reductase (GDP) (EC 1.17.4.1), encoded by WP_091768799.1 or WP_091769990.1 or WP_091770219.1 or (WP_091766743.1 and WP_091766923.1).
- ATP + DGMP <-> ADP + DGDP in the cytosol. Deoxyguanylate kinase (dGMP:ATP) (EC 2.7.4.8), encoded by WP_091770137.1.
- ATP + DGDP <-> ADP + DGTP in the cytosol. Nucleoside-diphosphate kinase (ATP:dGDP) (EC 2.7.4.6), encoded by WP_091770319.1.
- DGTP + H2O -> DGMP + H+ + Diphosphate in the cytosol. Nucleoside triphosphate pyrophosphorylase (dgtp) (EC 3.6.1.19), encoded by WP_091766461.1 or WP_091767118.1.
- DGMP + H2O -> Deoxyguanosine + Phosphate in the cytosol. 5'-nucleotidase (dGMP) (EC 3.1.3.89), encoded by WP_091767696.1.
- DGTP + H2O -> Deoxyguanosine + Inorganic triphosphate in the cytosol. Nucleoside triphosphate tripolyhydrolase (EC 3.1.5.1), encoded by WP_091767723.1.
- Reduced thioredoxin + UDP -> DUDP + H2O + Oxidized thioredoxin in the cytosol. Ribonucleoside-diphosphate reductase (UDP) (EC 1.17.4.1), encoded by WP_091768799.1 or WP_091769990.1 or WP_091770219.1 or (WP_091766743.1 and WP_091766923.1).
- ATP + DUDP <-> ADP + DUTP in the cytosol. Nucleoside-diphosphate kinase (ATP:dUDP) (EC 2.7.4.6), encoded by WP_091770319.1.
- DUTP + H2O -> DUMP + H+ + Diphosphate in the cytosol. DUTP diphosphatase (EC 3.6.1.23), encoded by WP_091771171.1.
- DUMP + H2O -> Deoxyuridine + Phosphate in the cytosol. 5'-nucleotidase (dUMP) (EC 3.1.3.89), encoded by WP_091767696.1.
- ATP + Deoxyuridine -> ADP + DUMP + H+ in the cytosol. Deoxyuridine kinase (ATP:Deoxyuridine) (EC 2.7.1.21), no gene assigned.
- DUMP + 5,10-Methylenetetrahydrofolate -> 7,8-Dihydrofolate + DTMP in the cytosol. Thymidylate synthase (EC 2.1.1.45), encoded by WP_091769879.1.
- ATP + DTMP <-> ADP + DTDP in the cytosol. DTMP kinase (EC 2.7.4.9), encoded by WP_091767128.1.
- ATP + DTDP <-> ADP + DTTP in the cytosol. Nucleoside-diphosphate kinase (ATP:dTDP) (EC 2.7.4.6), encoded by WP_091770319.1.
- DTTP + H2O -> DTMP + H+ + Diphosphate in the cytosol. Nucleoside triphosphate pyrophosphorylase (dttp) (EC 3.6.1.19), encoded by WP_091767118.1.
- DTMP + H2O -> Phosphate + Thymidine in the cytosol. 5'-nucleotidase (dTMP) (EC 3.1.3.89), encoded by WP_091767696.1.
- ATP + Thymidine -> ADP + DTMP + H+ in the cytosol. Thymidine kinase (ATP:thymidine) (EC 2.7.1.21), no gene assigned.
- ATP + DUMP <-> ADP + DUDP in the cytosol. Uridylate kinase (dUMP) (EC 2.7.4.9), encoded by WP_091767128.1.